EMBL GEMs Arenibacter certesii DSM 19833: Sulfur metabolism
Organism: Arenibacter certesii DSM 19833
4 reactions and 3 genes.
The model file names no subsystems; reactions are grouped by the subsystem or pathway that their identifiers have in BiGG, VMH, KEGG or MetaCyc, so a group may be only a fragment of its pathway.

1. FMNH2 dependent monooxygenase
   Reduced FMN + O2 + Taurine => Aminoacetaldehyde + FMN + H+ + H2O + Sulfite  (cytosol)

2. Aminoacetaldehyde oxidation
   Aminoacetaldehyde + H2O + NAD+ => Glycine + 2 H+ + NADH  (cytosol)
   Genes: WP_026812984.1

3. Sulfite reductase (NADPH2), EC 1.8.1.2
   5 H+ + 3 NADPH + Sulfite => 3 H2O + Hydrogen sulfide + 3 NADP+  (cytosol)
   Genes: WP_026813774.1 and WP_026814427.1

4. Thiosulfate Reductase, EC 2.8.1.3
   2 Reduced glutathione + Thiosulfate <=> Oxidized glutathione + Hydrogen sulfide + Sulfite  (cytosol)

Genes: WP_026812984.1, WP_026813774.1, WP_026814427.1